# Citrate cycle (TCA cycle) - Marinobacter flavimaris
KEGG pathway mfli00020
Organism: Marinobacter flavimaris (Prokaryotes > Bacteria > other Gammaproteobacteria > Marinobacter)
Projected from a reference pathway through KEGG orthologs, so not all of it need apply to this organism.
Only part of this genome's gene assignments is listed here.
Class: Metabolism > Carbohydrate metabolism

The citrate cycle (TCA cycle, Krebs cycle) is an important aerobic pathway for the final steps of the oxidation of carbohydrates and fatty acids. The cycle starts with acetyl-CoA, the activated form of acetate, derived from glycolysis and pyruvate oxidation for carbohydrates and from beta oxidation of fatty acids. The two-carbon acetyl group in acetyl-CoA is transferred to the four-carbon compound of oxaloacetate to form the six-carbon compound of citrate. In a series of reactions two carbons in citrate are oxidized to CO2 and the reaction pathway supplies NADH for use in the oxidative phosphorylation and other metabolic processes. The pathway also supplies important precursor metabolites including 2-oxoglutarate. At the end of the cycle the remaining four-carbon part is transformed back to oxaloacetate. According to the genome sequence data, many organisms seem to lack genes for the full cycle, but contain genes for specific segments.

Citrate cycle, first carbon oxidation, oxaloacetate => 2-oxoglutarate (module M00010, complete in this genome):
1) Oxaloacetate + Acetyl-CoA <=> Citrate. Citrate + CoA <=> Acetyl-CoA + H2O + Oxaloacetate (R00351, EC 2.3.3.1, 2.3.3.5). Catalysed by citrate synthase: gltA (ACGK9W_05125); 2-methylcitrate synthase: prpC (ACGK9W_07555).
2) Citrate <=> Isocitrate. Citrate <=> cis-Aconitate + H2O (R01325, EC 4.2.1.3). Catalysed by aconitate hydratase A / 2-methylisocitrate dehydratase: acnA (ACGK9W_15325). Then: Isocitrate <=> cis-Aconitate + H2O (R01900, EC 4.2.1.3). Catalysed by aconitate hydratase A / 2-methylisocitrate dehydratase: acnA. Alternatively: Citrate <=> Isocitrate (R01324, EC 4.2.1.3). Catalysed by aconitate hydratase A / 2-methylisocitrate dehydratase: acnA.
3) Isocitrate => 2-Oxoglutarate. Isocitrate + NADP+ <=> Oxalosuccinate + NADPH + H+ (R01899, EC 1.1.1.42). Catalysed by isocitrate dehydrogenase: ACGK9W_06035. Then: Oxalosuccinate <=> 2-Oxoglutarate + CO2 (R00268, EC 1.1.1.42). Catalysed by isocitrate dehydrogenase: ACGK9W_06035. Alternatively: Isocitrate + NADP+ <=> 2-Oxoglutarate + CO2 + NADPH + H+ (R00267, EC 1.1.1.42). Catalysed by isocitrate dehydrogenase: ACGK9W_06035.

Pyruvate oxidation, pyruvate => acetyl-CoA (module M00307, complete in this genome):
1) Pyruvate + Thiamin diphosphate => 2-(alpha-Hydroxyethyl)thiamine diphosphate. Pyruvate + Thiamin diphosphate <=> 2-(alpha-Hydroxyethyl)thiamine diphosphate + CO2 (R00014, EC 1.2.4.1). Catalysed by pyruvate dehydrogenase E1 component: aceE (ACGK9W_13385).
2) 2-(alpha-Hydroxyethyl)thiamine diphosphate + Enzyme N6-(lipoyl)lysine <=> [Dihydrolipoyllysine-residue acetyltransferase] S-acetyldihydrolipoyllysine + Thiamin diphosphate (R03270, EC 1.2.4.1). Catalysed by pyruvate dehydrogenase E1 component: aceE.
3) [Dihydrolipoyllysine-residue acetyltransferase] S-acetyldihydrolipoyllysine <=> Acetyl-CoA + Enzyme N6-(dihydrolipoyl)lysine. Acetyl-CoA + Enzyme N6-(dihydrolipoyl)lysine <=> CoA + [Dihydrolipoyllysine-residue acetyltransferase] S-acetyldihydrolipoyllysine (R02569, EC 2.3.1.12). Catalysed by pyruvate dehydrogenase E2 component (dihydrolipoyllysine-residue acetyltransferase): aceF (ACGK9W_13380).
* Alternative to steps 1-3: Pyruvate => Acetyl-CoA. Pyruvate + CoA + NAD+ <=> Acetyl-CoA + CO2 + NADH + H+ (R00209, EC 1.2.1.104). Catalysed by pyruvate dehydrogenase E1 component: aceE; pyruvate dehydrogenase E2 component (dihydrolipoyllysine-residue acetyltransferase): aceF. Alternatively: 2 Reduced ferredoxin + Acetyl-CoA + CO2 + 2 H+ <=> 2 Oxidized ferredoxin + Pyruvate + CoA (R01196, EC 1.2.7.1). Catalysed by pyruvate-ferredoxin/flavodoxin oxidoreductase: nifJ (ACGK9W_15120). Alternatively: Pyruvate + CoA + Oxidized flavodoxin <=> Acetyl-CoA + CO2 + Reduced flavodoxin (R10866, EC 1.2.8.1). Catalysed by pyruvate-ferredoxin/flavodoxin oxidoreductase: nifJ.
4) Enzyme N6-(dihydrolipoyl)lysine <=> Enzyme N6-(lipoyl)lysine. Reaction R07618.

Citrate cycle (TCA cycle, Krebs cycle) (module M00009, partly present):
1) Acetyl-CoA + Oxaloacetate <=> Citrate. Reaction R00351 (gltA, prpC), as in step 1 of module M00010.
2) Citrate <=> Isocitrate. Reaction R01325 (acnA), as in step 2 of module M00010. Then: Reaction R01900 (acnA), as in step 2 of module M00010. Alternatively: Reaction R01324 (acnA), as in step 2 of module M00010.
3) Isocitrate => 2-Oxoglutarate. Reaction R01899 (ACGK9W_06035), as in step 3 of module M00010. Then: Reaction R00268 (ACGK9W_06035), as in step 3 of module M00010. Alternatively: Reaction R00267 (ACGK9W_06035), as in step 3 of module M00010.
4) 2-Oxoglutarate + Enzyme N6-(lipoyl)lysine => [Dihydrolipoyllysine-residue succinyltransferase] S-succinyldihydrolipoyllysine. Reaction R00621 then R03316 or R01700.
5) [Dihydrolipoyllysine-residue succinyltransferase] S-succinyldihydrolipoyllysine <=> Succinyl-CoA + Enzyme N6-(dihydrolipoyl)lysine. Succinyl-CoA + Enzyme N6-(dihydrolipoyl)lysine <=> CoA + [Dihydrolipoyllysine-residue succinyltransferase] S-succinyldihydrolipoyllysine (R02570, EC 2.3.1.61). Catalysed by 2-oxoglutarate dehydrogenase E2 component (dihydrolipoamide succinyltransferase): odhB (ACGK9W_05155).
6) Enzyme N6-(dihydrolipoyl)lysine <=> Enzyme N6-(lipoyl)lysine. Reaction R07618.
7) Succinyl-CoA <=> Succinate. ATP + Succinate + CoA <=> ADP + Orthophosphate + Succinyl-CoA (R00405, EC 6.2.1.5). Catalysed by succinyl-CoA synthetase alpha subunit: sucD (ACGK9W_05170); succinyl-CoA synthetase beta subunit: sucC (ACGK9W_05165).
8) Succinate <=> Fumarate. Quinone + Succinate <=> Hydroquinone + Fumarate (R02164, EC 1.3.5.1). Catalysed by succinate dehydrogenase flavoprotein subunit: sdhA (ACGK9W_05140); succinate dehydrogenase cytochrome b subunit: sdhC (ACGK9W_05130); succinate dehydrogenase membrane anchor subunit: sdhD (ACGK9W_05135).
9) Fumarate <=> (S)-Malate. Reaction R01082.
10) (S)-Malate => Oxaloacetate. Reaction R00342 or R00361.

Further reactions:
* Oxaloacetate => Phosphoenolpyruvate. ATP + Oxaloacetate <=> ADP + Phosphoenolpyruvate + CO2 (R00341, EC 4.1.1.49). Catalysed by phosphoenolpyruvate carboxykinase (ATP): ACGK9W_15655.
* Pyruvate => Oxaloacetate. ATP + Pyruvate + HCO3- <=> ADP + Orthophosphate + Oxaloacetate (R00344, EC 6.4.1.1). Catalysed by pyruvate carboxylase subunit B: oadA (ACGK9W_17855).

Modules complete in this genome:
* Citrate cycle, first carbon oxidation, oxaloacetate => 2-oxoglutarate (M00010)
* Citrate cycle, second carbon oxidation, 2-oxoglutarate => oxaloacetate (M00011)
* Pyruvate oxidation, pyruvate => acetyl-CoA (M00307)
* Methylcitrate cycle (M00982)
